# Protein modification > phosphorylation > protein kinase (TLK)

Organism: Chenopodium quinoa
Source: MapMan bin assignment (MapMan store resource 546)

Genes assigned to this bin (2):
- aur62001587-ra
- aur62020193-ra

Identifier: 18.4.20
Parent bin: Protein modification > phosphorylation
